# Valine, leucine and isoleucine degradation - Haemophilus influenzae 10810 (serotype b)
KEGG pathway hiu00280
Organism: Haemophilus influenzae 10810 (serotype b) (Prokaryotes > Bacteria > other Gammaproteobacteria > Haemophilus)
Derived from the reference map by orthology, which does not show that the pathway is active here.
Class: Metabolism > Amino acid metabolism

## Reactions
  L-Leucine <=> 4-Methyl-2-oxopentanoate. L-Leucine + 2-Oxoglutarate <=> 4-Methyl-2-oxopentanoate + L-Glutamate (R01090, EC 2.6.1.42). Catalysed by branched-chain amino acid aminotransferase: HIB_13510.
  Enzyme N6-(dihydrolipoyl)lysine => Enzyme N6-(lipoyl)lysine. Enzyme N6-(dihydrolipoyl)lysine + NAD+ <=> Enzyme N6-(lipoyl)lysine + NADH + H+ (R07618, EC 1.8.1.4). Catalysed by dihydrolipoyl dehydrogenase: HIB_13890.
  Acetyl-CoA <=> Acetoacetyl-CoA. 2 Acetyl-CoA <=> CoA + Acetoacetyl-CoA (R00238, EC 2.3.1.9). Catalysed by acetyl-CoA C-acetyltransferase: HIB_09020.
  L-Valine <=> 3-Methyl-2-oxobutanoic acid. L-Valine + 2-Oxoglutarate <=> 3-Methyl-2-oxobutanoic acid + L-Glutamate (R01214, EC 2.6.1.42). Catalysed by branched-chain amino acid aminotransferase: HIB_13510.
  L-Isoleucine <=> (S)-3-Methyl-2-oxopentanoic acid. L-Isoleucine + 2-Oxoglutarate <=> (S)-3-Methyl-2-oxopentanoic acid + L-Glutamate (R02199, EC 2.6.1.42). Catalysed by branched-chain amino acid aminotransferase: HIB_13510.
